# Mnda
Organism: Rattus norvegicus (translated from human by orthology)
Evidence: text mining, prediction, high-throughput screens or automatic expansion of pathway diagrams; not curated as such by hand
Identifier: Q5U2R8

Text-mined or predicted regulation:
1. Tp53 (Cellular tumor antigen p53) induces transcription of Mnda [ExTRI, PAZAR, DoRothEA confidence D; PMID 16479015, 21394211]
2. Transcription factors without a cited paper, each regulates transcription of Mnda: A0A8I5ZMQ8, A6IHU9, Egr1, Foxa1 [PAZAR, DoRothEA confidence D]; A0A8I5ZY95, Ets1 [RegNetwork, TRED, DoRothEA confidence D]; Ep300 [ENCODE-distal]